# Fam118b
Organism: Rattus norvegicus (translated from human by orthology)
Evidence: text mining, prediction, high-throughput screens or automatic expansion of pathway diagrams; not curated as such by hand
Identifier: Q4QQT2
Protein name: SIR2 antiphage-like protein 1

Text-mined or predicted regulation:
1. Transcription factors without a cited paper, each regulates transcription of Fam118b: Atf3, Max, Nfe2, Usf2 [ENCODE-proximal]; Egr1, Ets1, Fos, Gata2, Mitf [PAZAR, DoRothEA confidence D]; Hes1 [ReMap, DoRothEA confidence D]